Glycerophospholipid metabolism in Streptomyces thermolilacinus SPC6
Subsystem of EMBL GEMs Streptomyces thermolilacinus SPC6, a genome-scale metabolic model of Streptomyces thermolilacinus SPC6. It holds 103 reactions and 19 genes.
The model file names no subsystems; reactions are grouped by the subsystem or pathway that their identifiers have in BiGG, VMH, KEGG or MetaCyc, so a group may be only a fragment of its pathway.

1. 2-acyl-glycerophospho-ethanolamine acyltransferase (n-C16:0) (2AGPEAT160), EC 2.3.1.40
   2-Acyl-sn-glycero-3-phosphoethanolamine (n-C16:0) + ATP + Hexadecanoate (n-C16:0) => AMP + Phosphatidylethanolamine (dihexadecanoyl, n-C16:0) + Diphosphate  (cytosol)

2. 2-acyl-glycerophospho-ethanolamine acyltransferase (n-C18:0) (2AGPEAT180), EC 2.3.1.40
   2-Acyl-sn-glycero-3-phosphoethanolamine (n-C18:0) + ATP + Octadecanoate (n-C18:0) => AMP + Phosphatidylethanolamine (dioctadecanoyl, n-C18:0) + Diphosphate  (cytosol)

3. Acyl-(acyl carrier protein):phosphate acyltransferase (C18:1) (ACPPAT181)
   H+ + Cis-octadec-11-enoyl-[acyl-carrier protein] (n-C18:1) + Phosphate => Acyl carrier protein + Octadecanoyl-phosphate (n-C18:1)  (cytosol)

4. Acylphosphatase (C18:1) (APH181)
   H2O + Octadecanoyl-phosphate (n-C18:1) => 2 H+ + Octadecenoate (n-C18:1) + Phosphate  (cytosol)
   Genes: WP_023586343.1

5. 2-acyl-glycerophospho-ethanolamine acyltransferase (n-C18:1) (2AGPEAT181)
   2-Acyl-sn-glycero-3-phosphoethanolamine (n-C18:1) + ATP + Octadecenoate (n-C18:1) => AMP + Phosphatidylethanolamine (dioctadec-11-enoyl, n-C18:1) + Diphosphate  (cytosol)

6. Glycerophosphodiester phosphodiesterase (Glycerophosphoglycerol) (GPDDA4), EC 3.1.4.46
   Glycerophosphoglycerol + H2O => Glycerol + Glycerol 3-phosphate + H+  (cytosol)
   Genes: WP_023586295.1

7. Glycerol-3-phosphate acyltransferase (C12:0) (G3PAT120), EC 2.3.1.15
   Dodecanoyl-ACP (n-C12:0ACP) + Glycerol 3-phosphate => 1-dodecanoyl-sn-glycerol 3-phosphate + Acyl carrier protein  (cytosol)

8. 1-tetradecanoyl-sn-glycerol 3-phosphate O-acyltransferase (n-C12:0) (AGPAT120), EC 2.3.1.51
   1-dodecanoyl-sn-glycerol 3-phosphate + Dodecanoyl-ACP (n-C12:0ACP) => Acyl carrier protein + 1,2-didodecanoyl-sn-glycerol 3-phosphate  (cytosol)
   Genes: WP_023587204.1 or WP_023591087.1

9. CDP-diacylglycerol synthetase (n-C12:0) (DASYN120), EC 2.7.7.41
   CTP + H+ + 1,2-didodecanoyl-sn-glycerol 3-phosphate => CDP-1,2-didodecanoylglycerol + Diphosphate  (cytosol)

10. Phosphatidylglycerol synthase (n-C12:0) (PGSA120), EC 2.7.8.5
   CDP-1,2-didodecanoylglycerol + Glycerol 3-phosphate => CMP + H+ + Phosphatidylglycerophosphate (didodecanoyl, n-C12:0)  (cytosol)

11. Phosphatidylglycerol phosphate phosphatase (n-C14:0) (PGPP120), EC 3.1.3.27
   H2O + Phosphatidylglycerophosphate (didodecanoyl, n-C12:0) => Phosphatidylglycerol (didodecanoyl, n-C12:0) + Phosphate  (cytosol)
   Genes: WP_051203923.1

12. Phosphatidylserine syntase (n-C12:0) (PSSA120), EC 2.7.8.8
   CDP-1,2-didodecanoylglycerol + L-Serine => CMP + H+ + Phosphatidylserine (didodecanoyl, n-C12:0)  (cytosol)

13. Phosphatidylserine decarboxylase (n-C12:0) (PSD120), EC 4.1.1.65
   H+ + Phosphatidylserine (didodecanoyl, n-C12:0) => CO2 + Phosphatidylethanolamine (didodecanoyl, n-C12:0)  (cytosol)

14. Phosphatidate phosphatase (n-C12:0) (PAPA120)
   H2O + 1,2-didodecanoyl-sn-glycerol 3-phosphate => 1,2-Diacyl-sn-glycerol (didodecanoyl, n-C12:0) + Phosphate  (cytosol)
   Genes: WP_051203923.1

15. Diacylglycerol kinase (n-C12:0) (DAGK120)
   1,2-Diacyl-sn-glycerol (didodecanoyl, n-C12:0) + ATP => ADP + H+ + 1,2-didodecanoyl-sn-glycerol 3-phosphate  (cytosol)
   Genes: WP_023586619.1

16. Glycerol-3-phosphate acyltransferase (C14:0) (G3PAT140), EC 2.3.1.15
   Glycerol 3-phosphate + Myristoyl-ACP (n-C14:0ACP) => 1-tetradecanoyl-sn-glycerol 3-phosphate + Acyl carrier protein  (cytosol)

17. 1-tetradecanoyl-sn-glycerol 3-phosphate O-acyltransferase (n-C14:0) (AGPAT140), EC 2.3.1.51
   1-tetradecanoyl-sn-glycerol 3-phosphate + Myristoyl-ACP (n-C14:0ACP) => Acyl carrier protein + 1,2-ditetradecanoyl-sn-glycerol 3-phosphate  (cytosol)
   Genes: WP_023587204.1 or WP_023591087.1

18. CDP-diacylglycerol synthetase (n-C14:0) (DASYN140), EC 2.7.7.41
   CTP + H+ + 1,2-ditetradecanoyl-sn-glycerol 3-phosphate => CDP-1,2-ditetradecanoylglycerol + Diphosphate  (cytosol)

19. Phosphatidylglycerol synthase (n-C14:0) (PGSA140)
   CDP-1,2-ditetradecanoylglycerol + Glycerol 3-phosphate => CMP + H+ + Phosphatidylglycerophosphate (ditetradecanoyl, n-C14:0)  (cytosol)

20. Phosphatidylglycerol phosphate phosphatase (n-C14:0) (PGPP140)
   H2O + Phosphatidylglycerophosphate (ditetradecanoyl, n-C14:0) => Phosphatidylglycerol (ditetradecanoyl, n-C14:0) + Phosphate  (cytosol)
   Genes: WP_051203923.1

21. Phosphatidylserine syntase (n-C14:0) (PSSA140)
   CDP-1,2-ditetradecanoylglycerol + L-Serine => CMP + H+ + Phosphatidylserine (ditetradecanoyl, n-C14:0)  (cytosol)

22. Phosphatidylserine decarboxylase (n-C14:0) (PSD140)
   H+ + Phosphatidylserine (ditetradecanoyl, n-C14:0) => CO2 + Phosphatidylethanolamine (ditetradecanoyl, n-C14:0)  (cytosol)

23. Phosphatidate phosphatase (n-C14:0) (PAPA140)
   H2O + 1,2-ditetradecanoyl-sn-glycerol 3-phosphate => 1,2-Diacyl-sn-glycerol (ditetradecanoyl, n-C14:0) + Phosphate  (cytosol)
   Genes: WP_051203923.1

24. Diacylglycerol kinase (n-C14:0) (DAGK140)
   1,2-Diacyl-sn-glycerol (ditetradecanoyl, n-C14:0) + ATP => ADP + H+ + 1,2-ditetradecanoyl-sn-glycerol 3-phosphate  (cytosol)
   Genes: WP_023586619.1

25. Glycerol-3-phosphate acyltransferase (C14:1) (G3PAT141), EC 2.3.1.15
   Glycerol 3-phosphate + Cis-tetradec-7-enoyl-[acyl-carrier protein] (n-C14:1) => 1-tetradec-7-enoyl-sn-glycerol 3-phosphate + Acyl carrier protein  (cytosol)

26. 1-tetradec-7-enoyl-sn-glycerol 3-phosphate O-acyltransferase (n-C14:1) (AGPAT141), EC 2.3.1.51
   1-tetradec-7-enoyl-sn-glycerol 3-phosphate + Cis-tetradec-7-enoyl-[acyl-carrier protein] (n-C14:1) => Acyl carrier protein + 1,2-ditetradec-7-enoyl-sn-glycerol 3-phosphate  (cytosol)
   Genes: WP_023587204.1 or WP_023591087.1

27. CDP-diacylglycerol synthetase (n-C14:1) (DASYN141), EC 2.7.7.41
   CTP + H+ + 1,2-ditetradec-7-enoyl-sn-glycerol 3-phosphate => CDP-1,2-ditetradec-7-enoylglycerol + Diphosphate  (cytosol)

28. Phosphatidylglycerol synthase (n-C14:1) (PGSA141)
   CDP-1,2-ditetradec-7-enoylglycerol + Glycerol 3-phosphate => CMP + H+ + Phosphatidylglycerophosphate (ditetradec-7-enoyl, n-C14:1)  (cytosol)

29. Phosphatidylglycerol phosphate phosphatase (n-C14:1) (PGPP141)
   H2O + Phosphatidylglycerophosphate (ditetradec-7-enoyl, n-C14:1) => Phosphatidylglycerol (ditetradec-7-enoyl, n-C14:1) + Phosphate  (cytosol)
   Genes: WP_051203923.1

30. Phosphatidate phosphatase (n-C14:1) (PAPA141)
   H2O + 1,2-ditetradec-7-enoyl-sn-glycerol 3-phosphate => 1,2-Diacyl-sn-glycerol (ditetradec-7-enoyl, n-C14:1) + Phosphate  (cytosol)
   Genes: WP_051203923.1

31. Diacylglycerol kinase (n-C14:1) (DAGK141)
   1,2-Diacyl-sn-glycerol (ditetradec-7-enoyl, n-C14:1) + ATP => ADP + H+ + 1,2-ditetradec-7-enoyl-sn-glycerol 3-phosphate  (cytosol)
   Genes: WP_023586619.1

32. Glycerol-3-phosphate acyltransferase (C16:0) (G3PAT160), EC 2.3.1.15
   Glycerol 3-phosphate + Palmitoyl-ACP (n-C16:0ACP) => 1-hexadecanoyl-sn-glycerol 3-phosphate + Acyl carrier protein  (cytosol)

33. 1-hexadecanoyl-sn-glycerol 3-phosphate O-acyltransferase (n-C16:0) (AGPAT160), EC 2.3.1.51
   1-hexadecanoyl-sn-glycerol 3-phosphate + Palmitoyl-ACP (n-C16:0ACP) => Acyl carrier protein + 1,2-dihexadecanoyl-sn-glycerol 3-phosphate  (cytosol)
   Genes: WP_023587204.1 or WP_023589405.1 or WP_023589584.1 or WP_023591087.1

34. CDP-diacylglycerol synthetase (n-C16:0) (DASYN160), EC 2.7.7.41
   CTP + H+ + 1,2-dihexadecanoyl-sn-glycerol 3-phosphate => CDP-1,2-dihexadecanoylglycerol + Diphosphate  (cytosol)
   Genes: WP_023586310.1

35. Phosphatidylglycerol synthase (n-C16:0) (PGSA160), EC 2.7.8.5
   CDP-1,2-dihexadecanoylglycerol + Glycerol 3-phosphate => CMP + H+ + Phosphatidylglycerophosphate (dihexadecanoyl, n-C16:0)  (cytosol)
   Genes: WP_023586216.1 or WP_023589740.1

36. Phosphatidylglycerol phosphate phosphatase (n-C16:0) (PGPP160), EC 3.1.3.27
   H2O + Phosphatidylglycerophosphate (dihexadecanoyl, n-C16:0) => Phosphatidylglycerol (dihexadecanoyl, n-C16:0) + Phosphate  (cytosol)
   Genes: WP_051203923.1

37. Phosphatidate phosphatase (n-C16:0) (PAPA160), EC 3.1.3.4
   H2O + 1,2-dihexadecanoyl-sn-glycerol 3-phosphate => 1,2-Diacyl-sn-glycerol (dihexadecanoyl, n-C16:0) + Phosphate  (cytosol)
   Genes: WP_051203923.1

38. Diacylglycerol kinase (n-C16:0) (DAGK160), EC 2.7.1.107
   1,2-Diacyl-sn-glycerol (dihexadecanoyl, n-C16:0) + ATP => ADP + H+ + 1,2-dihexadecanoyl-sn-glycerol 3-phosphate  (cytosol)
   Genes: WP_023586437.1 or WP_023586619.1

39. Glycerol-3-phosphate acyltransferase (C16:1) (G3PAT161), EC 2.3.1.15
   Glycerol 3-phosphate + Cis-hexadec-9-enoyl-[acyl-carrier protein] (n-C16:1) => 1-hexadec-9-enoyl-sn-glycerol 3-phosphate + Acyl carrier protein  (cytosol)

40. 1-hexadec-7-enoyl-sn-glycerol 3-phosphate O-acyltransferase (n-C16:1) (AGPAT161), EC 2.3.1.51
   1-hexadec-9-enoyl-sn-glycerol 3-phosphate + Cis-hexadec-9-enoyl-[acyl-carrier protein] (n-C16:1) => Acyl carrier protein + 1,2-dihexadec-9-enoyl-sn-glycerol 3-phosphate  (cytosol)
   Genes: WP_023587204.1 or WP_023589405.1 or WP_023591087.1

41. CDP-diacylglycerol synthetase (n-C16:1) (DASYN161), EC 2.7.7.41
   CTP + H+ + 1,2-dihexadec-9-enoyl-sn-glycerol 3-phosphate => CDP-1,2-dihexadec-9-enoylglycerol + Diphosphate  (cytosol)

42. Phosphatidylglycerol synthase (n-C16:1) (PGSA161), EC 2.7.8.5
   CDP-1,2-dihexadec-9-enoylglycerol + Glycerol 3-phosphate => CMP + H+ + Phosphatidylglycerophosphate (dihexadec-9-enoyl, n-C16:1)  (cytosol)

43. Phosphatidylglycerol phosphate phosphatase (n-C16:1) (PGPP161), EC 3.1.3.27
   H2O + Phosphatidylglycerophosphate (dihexadec-9-enoyl, n-C16:1) => Phosphatidylglycerol (dihexadec-9-enoyl, n-C16:1) + Phosphate  (cytosol)
   Genes: WP_051203923.1

44. Phosphatidylserine syntase (n-C16:1) (PSSA161), EC 2.7.8.8
   CDP-1,2-dihexadec-9-enoylglycerol + L-Serine => CMP + H+ + Phosphatidylserine (dihexadec-9-enoyl, n-C16:1)  (cytosol)

45. Phosphatidylserine decarboxylase (n-C16:1) (PSD161), EC 4.1.1.65
   H+ + Phosphatidylserine (dihexadec-9-enoyl, n-C16:1) => CO2 + Phosphatidylethanolamine (dihexadec-9enoyl, n-C16:1)  (cytosol)

46. Phosphatidate phosphatase (n-C16:1) (PAPA161)
   H2O + 1,2-dihexadec-9-enoyl-sn-glycerol 3-phosphate => 1,2-Diacyl-sn-glycerol (dihexadec-9-enoyl, n-C16:1) + Phosphate  (cytosol)
   Genes: WP_051203923.1

47. Diacylglycerol kinase (n-C16:1) (DAGK161)
   1,2-Diacyl-sn-glycerol (dihexadec-9-enoyl, n-C16:1) + ATP => ADP + H+ + 1,2-dihexadec-9-enoyl-sn-glycerol 3-phosphate  (cytosol)
   Genes: WP_023586619.1

48. Glycerol-3-phosphate acyltransferase (C18:0) (G3PAT180), EC 2.3.1.15
   Glycerol 3-phosphate + Octadecanoyl-ACP (n-C18:0ACP) => 1-octadecanoyl-sn-glycerol 3-phosphate + Acyl carrier protein  (cytosol)

49. 1-octadecanoyl-sn-glycerol 3-phosphate O-acyltransferase (n-C18:0) (AGPAT180), EC 2.3.1.51
   1-octadecanoyl-sn-glycerol 3-phosphate + Octadecanoyl-ACP (n-C18:0ACP) => Acyl carrier protein + 1,2-dioctadecanoyl-sn-glycerol 3-phosphate  (cytosol)
   Genes: WP_023587204.1 or WP_023589405.1 or WP_023591087.1

50. CDP-diacylglycerol synthetase (n-C18:0) (DASYN180), EC 2.7.7.41
   CTP + H+ + 1,2-dioctadecanoyl-sn-glycerol 3-phosphate => CDP-1,2-dioctadecanoylglycerol + Diphosphate  (cytosol)

51. Phosphatidylglycerol synthase (n-C18:0) (PGSA180), EC 2.7.8.5
   CDP-1,2-dioctadecanoylglycerol + Glycerol 3-phosphate => CMP + H+ + Phosphatidylglycerophosphate (dioctadecanoyl, n-C18:0)  (cytosol)

52. Phosphatidylglycerol phosphate phosphatase (n-C18:0) (PGPP180), EC 3.1.3.27
   H2O + Phosphatidylglycerophosphate (dioctadecanoyl, n-C18:0) => Phosphatidylglycerol (dioctadecanoyl, n-C18:0) + Phosphate  (cytosol)
   Genes: WP_051203923.1

53. Phosphatidate phosphatase (n-C18:0) (PAPA180)
   H2O + 1,2-dioctadecanoyl-sn-glycerol 3-phosphate => 1,2-Diacyl-sn-glycerol (dioctadecanoyl, n-C18:0) + Phosphate  (cytosol)
   Genes: WP_051203923.1

54. Diacylglycerol kinase (n-C18:0) (DAGK180)
   1,2-Diacyl-sn-glycerol (dioctadecanoyl, n-C18:0) + ATP => ADP + H+ + 1,2-dioctadecanoyl-sn-glycerol 3-phosphate  (cytosol)
   Genes: WP_023586619.1

55. Glycerol-3-phosphate dehydrogenase (NAD) (G3PD1), EC 1.1.1.94
   Glycerol 3-phosphate + NAD+ <=> Dihydroxyacetone phosphate + H+ + NADH  (cytosol)
   Genes: WP_023586359.1 or WP_023586971.1 or WP_028964011.1

56. Phosphatidylglycerol synthase (n-C18:1) (PGSA181), EC 2.7.8.5
   CDP-1,2-dioctadec-11-enoylglycerol + Glycerol 3-phosphate => CMP + H+ + Phosphatidylglycerophosphate (dioctadec-11-enoyl, n-C18:1)  (cytosol)

57. Phosphatidylglycerol phosphate phosphatase (n-C18:1) (PGPP181), EC 3.1.3.27
   H2O + Phosphatidylglycerophosphate (dioctadec-11-enoyl, n-C18:1) => Phosphatidylglycerol (dioctadec-11-enoyl, n-C18:1) + Phosphate  (cytosol)
   Genes: WP_051203923.1

58. Lysophospholipase L2 (2-acylglycerophosphotidate, n-C14:1) (LPLIPAL2A141), EC 3.1.1.5
   2-tetradec-7-enoyl-sn-glycerol 3-phosphate + H2O => Glycerol 3-phosphate + 2 H+ + Tetradecenoate (n-C14:1)  (cytosol)

59. 2-acyl-glycerophospho-ethanolamine acyltransferase (n-C14:1) (2AGPEAT141)
   2-Acyl-sn-glycero-3-phosphoethanolamine (n-C14:1) + ATP + Tetradecenoate (n-C14:1) => AMP + Phosphatidylethanolamine (ditetradec-7-enoyl, n-C14:1) + Diphosphate  (cytosol)

60. Lysophospholipase L2 (2-acylglycerophosphoethanolamine, n-C16:1) (LPLIPAL2E161)
   2-Acyl-sn-glycero-3-phosphoethanolamine (n-C16:1) + H2O => Sn-Glycero-3-phosphoethanolamine + H+ + Hexadecenoate (n-C16:1)  (cytosol)

61. Glycerophosphodiester phosphodiesterase (Glycerophosphoethanolamine) (GPDDA2), EC 3.1.4.46
   Sn-Glycero-3-phosphoethanolamine + H2O => Ethanolamine + Glycerol 3-phosphate + H+  (cytosol)
   Genes: WP_023586295.1 or WP_023587763.1 or WP_023589585.1 or WP_023589712.1

62. Phosphatidate phosphatase (periplasmic, n-C18:0) (PAPA180pp)
   H2O + 1,2-dioctadecanoyl-sn-glycerol 3-phosphate => 1,2-Diacyl-sn-glycerol (dioctadecanoyl, n-C18:0) + Phosphate  (periplasm)
   Genes: WP_051203923.1

63. Phosphatidylglycerol phosphate phosphatase (periplasm, n-C14:0) (PGPP120pp), EC 3.1.3.27
   H2O + Phosphatidylglycerophosphate (didodecanoyl, n-C12:0) => Phosphatidylglycerol (didodecanoyl, n-C12:0) + Phosphate  (periplasm)
   Genes: WP_051203923.1

64. Cardiolipin synthase (periplasmic, n-C12:0) (CLPNS120pp)
   2 Phosphatidylglycerol (didodecanoyl, n-C12:0) <=> Cardiolipin (tetradodecanoyl, n-C12:0) + Glycerol  (periplasm)
   Genes: WP_023590345.1

65. Cardiolipin hydrolase (periplasm, n-C12:0) (CLPNH120pp)
   Cardiolipin (tetradodecanoyl, n-C12:0) + H2O => H+ + 1,2-didodecanoyl-sn-glycerol 3-phosphate + Phosphatidylglycerol (didodecanoyl, n-C12:0)  (periplasm)

66. Phosphatidate phosphatase (periplasmic, n-C12:0) (PAPA120pp)
   H2O + 1,2-didodecanoyl-sn-glycerol 3-phosphate => 1,2-Diacyl-sn-glycerol (didodecanoyl, n-C12:0) + Phosphate  (periplasm)
   Genes: WP_051203923.1

67. Cardiolipin synthase (periplasmic, n-C14:0) (CLPNS140pp)
   2 Phosphatidylglycerol (ditetradecanoyl, n-C14:0) <=> Cardiolipin (tetratetradecanoyl, n-C14:0) + Glycerol  (periplasm)
   Genes: WP_023590345.1

68. Cardiolipin hydrolase (periplasm, n-C14:0) (CLPNH140pp)
   Cardiolipin (tetratetradecanoyl, n-C14:0) + H2O => H+ + 1,2-ditetradecanoyl-sn-glycerol 3-phosphate + Phosphatidylglycerol (ditetradecanoyl, n-C14:0)  (periplasm)

69. Phosphatidate phosphatase (periplasmic, n-C14:0) (PAPA140pp)
   H2O + 1,2-ditetradecanoyl-sn-glycerol 3-phosphate => 1,2-Diacyl-sn-glycerol (ditetradecanoyl, n-C14:0) + Phosphate  (periplasm)
   Genes: WP_051203923.1

70. Cardiolipin synthase (periplasmic, n-C14:1) (CLPNS141pp)
   2 Phosphatidylglycerol (ditetradec-7-enoyl, n-C14:1) <=> Cardiolipin (tetratetradec-7-enoyl, n-C14:1) + Glycerol  (periplasm)
   Genes: WP_023590345.1

71. Cardiolipin hydrolase (periplasm, n-C14:1) (CLPNH141pp)
   Cardiolipin (tetratetradec-7-enoyl, n-C14:1) + H2O => H+ + 1,2-ditetradec-7-enoyl-sn-glycerol 3-phosphate + Phosphatidylglycerol (ditetradec-7-enoyl, n-C14:1)  (periplasm)

72. Phosphatidate phosphatase (periplasmic, n-C14:1) (PAPA141pp)
   H2O + 1,2-ditetradec-7-enoyl-sn-glycerol 3-phosphate => 1,2-Diacyl-sn-glycerol (ditetradec-7-enoyl, n-C14:1) + Phosphate  (periplasm)
   Genes: WP_051203923.1

73. Phospholipase A1 (phosphatidate, n-C14:1) (periplasm) (PLIPA1A141pp), EC 3.1.1.32
   H2O + 1,2-ditetradec-7-enoyl-sn-glycerol 3-phosphate => 2-tetradec-7-enoyl-sn-glycerol 3-phosphate + Tetradecenoate (n-C14:1)  (periplasm)

74. Cardiolipin synthase (periplasmic, n-C16:0) (CLPNS160pp)
   2 Phosphatidylglycerol (dihexadecanoyl, n-C16:0) <=> Cardiolipin (tetrahexadecanoyl, n-C16:0) + Glycerol  (periplasm)
   Genes: WP_023590345.1

75. Cardiolipin hydrolase (periplasm, n-C16:0) (CLPNH160pp)
   Cardiolipin (tetrahexadecanoyl, n-C16:0) + H2O => H+ + 1,2-dihexadecanoyl-sn-glycerol 3-phosphate + Phosphatidylglycerol (dihexadecanoyl, n-C16:0)  (periplasm)

76. Phosphatidate phosphatase (periplasmic, n-C16:0) (PAPA160pp), EC 3.1.3.4
   H2O + 1,2-dihexadecanoyl-sn-glycerol 3-phosphate => 1,2-Diacyl-sn-glycerol (dihexadecanoyl, n-C16:0) + Phosphate  (periplasm)
   Genes: WP_051203923.1

77. Phospholipase A2 (phosphatidate, n-C16:0) (periplasm) (PLIPA2A160pp), EC 3.1.1.4
   H2O + 1,2-dihexadecanoyl-sn-glycerol 3-phosphate => 1-hexadecanoyl-sn-glycerol 3-phosphate + H+ + Hexadecanoate (n-C16:0)  (periplasm)

78. Lysophospholipase L1 (2-acylglycerophosphotidate, n-C16:0) (periplasm) (LPLIPAL1A160pp), EC 3.1.1.5
   1-hexadecanoyl-sn-glycerol 3-phosphate + H2O => Glycerol 3-phosphate + H+ + Hexadecanoate (n-C16:0)  (periplasm)

79. Cardiolipin synthase (periplasmic, n-C16:1) (CLPNS161pp)
   2 Phosphatidylglycerol (dihexadec-9-enoyl, n-C16:1) <=> Cardiolipin (tetrahexadec-9-enoyl, n-C16:1) + Glycerol  (periplasm)
   Genes: WP_023590345.1

80. Cardiolipin hydrolase (periplasm, n-C16:1) (CLPNH161pp)
   Cardiolipin (tetrahexadec-9-enoyl, n-C16:1) + H2O => H+ + 1,2-dihexadec-9-enoyl-sn-glycerol 3-phosphate + Phosphatidylglycerol (dihexadec-9-enoyl, n-C16:1)  (periplasm)

81. Phosphatidate phosphatase (periplasmic, n-C16:1) (PAPA161pp)
   H2O + 1,2-dihexadec-9-enoyl-sn-glycerol 3-phosphate => 1,2-Diacyl-sn-glycerol (dihexadec-9-enoyl, n-C16:1) + Phosphate  (periplasm)
   Genes: WP_051203923.1

82. Cardiolipin synthase (periplasmic, n-C18:1) (CLPNS181pp)
   2 Phosphatidylglycerol (dioctadec-11-enoyl, n-C18:1) <=> Cardiolipin (tetraoctadec-11-enoyl, n-C18:1) + Glycerol  (periplasm)
   Genes: WP_023590345.1

83. Cardiolipin hydrolase (periplasm, n-C18:1) (CLPNH181pp)
   Cardiolipin (tetraoctadec-11-enoyl, n-C18:1) + H2O => H+ + 1,2-dioctadec-11-enoyl-sn-glycerol 3-phosphate + Phosphatidylglycerol (dioctadec-11-enoyl, n-C18:1)  (periplasm)

84. Phosphatidate phosphatase (periplasmic, n-C18:1) (PAPA181pp)
   H2O + 1,2-dioctadec-11-enoyl-sn-glycerol 3-phosphate => 1,2-Diacyl-sn-glycerol (dioctadec-11-enoyl, n-C18:1) + Phosphate  (periplasm)
   Genes: WP_051203923.1

85. Phosphatidylglycerol phosphate phosphatase (periplasm, n-C14:0) (PGPP140pp)
   H2O + Phosphatidylglycerophosphate (ditetradecanoyl, n-C14:0) => Phosphatidylglycerol (ditetradecanoyl, n-C14:0) + Phosphate  (periplasm)
   Genes: WP_051203923.1

86. Phosphatidylglycerol phosphate phosphatase (periplasm, n-C14:1) (PGPP141pp)
   H2O + Phosphatidylglycerophosphate (ditetradec-7-enoyl, n-C14:1) => Phosphatidylglycerol (ditetradec-7-enoyl, n-C14:1) + Phosphate  (periplasm)
   Genes: WP_051203923.1

87. Phosphatidylglycerol phosphate phosphatase (periplasm, n-C16:0) (PGPP160pp), EC 3.1.3.27
   H2O + Phosphatidylglycerophosphate (dihexadecanoyl, n-C16:0) => Phosphatidylglycerol (dihexadecanoyl, n-C16:0) + Phosphate  (periplasm)
   Genes: WP_051203923.1

88. Phosphatidylglycerol phosphate phosphatase (periplasm, n-C16:1) (PGPP161pp), EC 3.1.3.27
   H2O + Phosphatidylglycerophosphate (dihexadec-9-enoyl, n-C16:1) => Phosphatidylglycerol (dihexadec-9-enoyl, n-C16:1) + Phosphate  (periplasm)
   Genes: WP_051203923.1

89. Phosphatidylglycerol phosphate phosphatase (periplasm, n-C18:1) (PGPP181pp), EC 3.1.3.27
   H2O + Phosphatidylglycerophosphate (dioctadec-11-enoyl, n-C18:1) => Phosphatidylglycerol (dioctadec-11-enoyl, n-C18:1) + Phosphate  (periplasm)
   Genes: WP_051203923.1

90. Phospholipase A1 (phosphatidylethanolamine, n-C14:1) (periplasm) (PLIPA1E141pp)
   H2O + Phosphatidylethanolamine (ditetradec-7-enoyl, n-C14:1) => 2-Acyl-sn-glycero-3-phosphoethanolamine (n-C14:1) + H+ + Tetradecenoate (n-C14:1)  (periplasm)

91. Phospholipase A1 (phosphatidylethanolamine, n-C16:0) (periplasm) (PLIPA1E160pp), EC 3.1.1.32
   H2O + Phosphatidylethanolamine (dihexadecanoyl, n-C16:0) => 2-Acyl-sn-glycero-3-phosphoethanolamine (n-C16:0) + H+ + Hexadecanoate (n-C16:0)  (periplasm)

92. Phospholipase A1 (phosphatidylethanolamine, n-C16:1) (periplasm) (PLIPA1E161pp)
   H2O + Phosphatidylethanolamine (dihexadec-9enoyl, n-C16:1) => 2-Acyl-sn-glycero-3-phosphoethanolamine (n-C16:1) + H+ + Hexadecenoate (n-C16:1)  (periplasm)

93. Phospholipase A1 (phosphatidylethanolamine, n-C18:0) (periplasm) (PLIPA1E180pp), EC 3.1.1.32
   H2O + Phosphatidylethanolamine (dioctadecanoyl, n-C18:0) => 2-Acyl-sn-glycero-3-phosphoethanolamine (n-C18:0) + H+ + Octadecanoate (n-C18:0)  (periplasm)

94. Phospholipase A1 (phosphatidylethanolamine, n-C18:1) (periplasm) (PLIPA1E181pp)
   H2O + Phosphatidylethanolamine (dioctadec-11-enoyl, n-C18:1) => 2-Acyl-sn-glycero-3-phosphoethanolamine (n-C18:1) + H+ + Octadecenoate (n-C18:1)  (periplasm)

95. Phospholipase A2 (phosphatidylethanolamine, n-C12:0) (periplasm) (PLIPA2E120pp)
   H2O + Phosphatidylethanolamine (didodecanoyl, n-C12:0) => 1-Acyl-sn-glycero-3-phosphoethanolamine (n-C12:0) + Dodecanoate (n-C12:0) + H+  (periplasm)

96. Lysophospholipase L1 (2-acylglycerophosphoethanolamine, n-C12:0) (periplasm) (LPLIPAL1E120pp)
   1-Acyl-sn-glycero-3-phosphoethanolamine (n-C12:0) + H2O => Dodecanoate (n-C12:0) + Sn-Glycero-3-phosphoethanolamine + H+  (periplasm)

97. Phospholipase A2 (phosphatidylethanolamine, n-C14:0) (periplasm) (PLIPA2E140pp)
   H2O + Phosphatidylethanolamine (ditetradecanoyl, n-C14:0) => 1-Acyl-sn-glycero-3-phosphoethanolamine (n-C14:0) + H+ + Tetradecanoate (n-C14:0)  (periplasm)

98. Lysophospholipase L1 (2-acylglycerophosphoethanolamine, n-C14:0) (periplasm) (LPLIPAL1E140pp)
   1-Acyl-sn-glycero-3-phosphoethanolamine (n-C14:0) + H2O => Sn-Glycero-3-phosphoethanolamine + H+ + Tetradecanoate (n-C14:0)  (periplasm)

99. Phospholipase A2 (phosphatidylglycerol, n-C18:0) (periplasm) (PLIPA2G180pp)
   H2O + Phosphatidylglycerol (dioctadecanoyl, n-C18:0) => 1-Acyl-sn-glycero-3-phosphoglycerol (n-C18:0) + H+ + Octadecanoate (n-C18:0)  (periplasm)

100. Lysophospholipase L1 (2-acylglycerophosphoglycerol, n-C18:0) (periplasm) (LPLIPAL1G180pp)
   1-Acyl-sn-glycero-3-phosphoglycerol (n-C18:0) + H2O => Glycerophosphoglycerol + H+ + Octadecanoate (n-C18:0)  (periplasm)

101. Diacylglycerol kinase (n-C18:1) (DAGK181)
   1,2-Diacyl-sn-glycerol (dioctadec-11-enoyl, n-C18:1) + ATP => ADP + H+ + 1,2-dioctadec-11-enoyl-sn-glycerol 3-phosphate  (cytosol)
   Genes: WP_023586619.1

102. CDP-diacylglycerol synthetase (n-C18:1) (DASYN181), EC 2.7.7.41
   CTP + H+ + 1,2-dioctadec-11-enoyl-sn-glycerol 3-phosphate => CDP-1,2-dioctadec-11-enoylglycerol + Diphosphate  (cytosol)

103. Phosphatidate phosphatase (n-C18:1) (PAPA181)
   H2O + 1,2-dioctadec-11-enoyl-sn-glycerol 3-phosphate => 1,2-Diacyl-sn-glycerol (dioctadec-11-enoyl, n-C18:1) + Phosphate  (cytosol)
   Genes: WP_051203923.1